Type V secretion system in Pseudoduganella albidiflava DSM 17472

Genome GCF_004322755.1 (Betaproteobacteria); 3 of 4 orthologous groups present.

- FhaC, Two-partner (type Vb) secretion system  protein, HlyB/FhaC/ShlB/HecB family (COG2831): EYF70_RS05465 (WP_131144506.1, 530 aa)
- TamB, Autotransporter translocation and assembly protein TamB (COG2911): EYF70_RS25650 (WP_131147912.1, 1483 aa)
- Hia, Type Vc autotransporter adhesin, Ata/Hia family (COG5295): EYF70_RS30255 (WP_131148692.1, 2930 aa)
Not found in this genome: EstA (COG5571)
